Organism: Leptospira ryugenii. Proteins placed by automatic annotation (unreviewed entries).

Sub-pathway: L-homocysteine from O-succinyl-L-homoserine
Step 1 of 1. Genes: metC (LPTSP4_22120, A0A2P2E1B8)
  O-succinyl-L-homoserine + hydrogen sulfide = L-homocysteine + succinate [RHEA:27826]

Sub-pathway: L-homoserine from L-aspartate
Step 1 of 3: aspartate kinase (EC 2.7.2.4). Genes: lysC (LPTSP4_26950, A0A2P2E2N6)
  L-aspartate + ATP = 4-phospho-L-aspartate + ADP [RHEA:23776]
Step 3 of 3: homoserine dehydrogenase (EC 1.1.1.3). Genes: thrA (LPTSP4_28130, A0A2P2E336)
  L-homoserine + NADP(+) = L-aspartate 4-semialdehyde + NADPH + H(+) [RHEA:15761]

Sub-pathway: L-methionine from L-homocysteine (MetH route)
Step 1 of 1: methionine synthase (EC 2.1.1.13). Genes: metH (LPTSP4_35310, A0A2P2E539)
  (6S)-5-methyl-5,6,7,8-tetrahydrofolate + L-homocysteine = (6S)-5,6,7,8-tetrahydrofolate + L-methionine [RHEA:11172]

Sub-pathway: O-acetyl-L-homoserine from L-homoserine
Step 1 of 1: homoserine O-acetyltransferase (EC 2.3.1.31). Genes: metX (LPTSP4_04960, A0A2P2DWH4)
  L-homoserine + acetyl-CoA = O-acetyl-L-homoserine + CoA [RHEA:13701]

Not placed at a step:
Other members. Genes: asd (LPTSP4_34740, A0A2P2E4Z7)

Pathway: L-methionine biosynthesis via de novo pathway (amino-acid biosynthesis) in Leptospira ryugenii.
